Glycogen metabolism in Oryzias sinensis

Class: Glycan biosynthesis. Proteins placed by automatic annotation (unreviewed entries).

Other members. Genes: ENSOSIG00000007349.1 (A0A8C7XFI1), ENSOSIG00000000431.1 (A0A8C7Y9Y3)
